L-proline degradation into L-glutamate in Thalassorhabdomicrobium marinisediminis

Class: Amino-acid degradation. Proteins placed by automatic annotation (unreviewed entries).

Sub-pathway: L-glutamate from L-proline
Step 2 of 2: L-glutamate gamma-semialdehyde dehydrogenase (EC 1.2.1.88); proline dehydrogenase (EC 1.5.5.2). Genes: DC363_06635 (A0A2T7FXD1)
  L-glutamate 5-semialdehyde + NAD(+) + H2O = L-glutamate + NADH + 2 H(+) [RHEA:30235]
  L-proline + a quinone = (S)-1-pyrroline-5-carboxylate + a quinol + H(+) [RHEA:23784]
